Organism: Sus scrofa
Source: Rat Genome Database Pathway Ontology annotations
Evidence codes: ISO sequence orthology

Genes annotated directly: ISO from SMPDB (7):
- GALE (UDP-galactose-4-epimerase)
- UGDH (UDP-glucose 6-dehydrogenase)
- UGP2 (UDP-glucose pyrophosphorylase 2)
- GALT (galactose-1-phosphate uridylyltransferase)
- GALK1 (galactokinase 1)
- UXS1 (UDP-glucuronate decarboxylase 1)
- PGM1 (phosphoglucomutase 1)

Pathway: GALE deficiency pathway
A galactosemia resulting from defects in the UDP-galactose-4-epimerase enzyme GALE.
Identifier: PW:0002093
Synonyms: galactose epimerase deficiency pathway; galactosemia III pathway; UDP-galactose-4-epimerase deficiency pathway
Parent terms: is a galactosemias pathway
